A KEGG organism pathway
Organism: Microbacterium proteolyticum (Prokaryotes > Bacteria > Actinomycetota > Microbacterium)
Derived from the reference map by orthology, which does not show that the pathway is active here.
Only part of this genome's gene assignments is listed here.

[Reactions]
* 2-Oxo-3-hydroxy-4-phosphobutanoate <=> O-Phospho-4-hydroxy-L-threonine. O-Phospho-4-hydroxy-L-threonine + 2-Oxoglutarate <=> 2-Oxo-3-hydroxy-4-phosphobutanoate + L-Glutamate (R05085, EC 2.6.1.52). Catalysed by phosphoserine aminotransferase: serC (AB0870_11470).
* D-Ribose 5-phosphate + D-Glyceraldehyde 3-phosphate + L-Glutamine => Pyridoxal phosphate. D-Ribose 5-phosphate + D-Glyceraldehyde 3-phosphate + L-Glutamine <=> Pyridoxal phosphate + L-Glutamate + 3 H2O + Orthophosphate (R10089, EC 4.3.3.6). Catalysed by pyridoxal 5'-phosphate synthase pdxS subunit: pdxS (AB0870_07750); pyridoxal 5'-phosphate synthase pdxT subunit: pdxT (AB0870_07745).
* O-Phospho-4-hydroxy-L-threonine => 4-Hydroxy-L-threonine. O-Phospho-4-hydroxy-L-threonine + H2O <=> 4-Hydroxy-L-threonine + Orthophosphate (R05086, EC 4.2.3.1). Catalysed by threonine synthase: thrC (AB0870_04840).
* Pyridoxal => Pyridoxal phosphate. ATP + Pyridoxal <=> ADP + Pyridoxal phosphate (R00174, EC 2.7.1.35). Catalysed by pyridoxine kinase: pdxY (AB0870_07760).
* Pyridoxine => Pyridoxine phosphate. ATP + Pyridoxine <=> ADP + Pyridoxine phosphate (R01909, EC 2.7.1.35). Catalysed by pyridoxine kinase: pdxY.
* Pyridoxamine => Pyridoxamine phosphate. ATP + Pyridoxamine <=> ADP + Pyridoxamine phosphate (R02493, EC 2.7.1.35). Catalysed by pyridoxine kinase: pdxY.

The pathway described above: Vitamin B6 metabolism - Microbacterium proteolyticum
KEGG pathway mprl00750
Class: Metabolism > Metabolism of cofactors and vitamins

[Modules complete in this genome]
* Pyridoxal phosphate biosynthesis, R5P + glyceraldehyde-3P + glutamine => pyridoxal-P (M00916)
